# Atrazine degradation - Pseudomonas beijingensis
KEGG pathway pbej00791
Organism: Pseudomonas beijingensis (Prokaryotes > Bacteria > other Gammaproteobacteria > Pseudomonas)
Genes are placed on KEGG's reference pathway by orthology. The organism may not use every step.
Only part of this genome's gene assignments is listed here.
Class: Metabolism > Xenobiotics biodegradation and metabolism

Reactions
Urea => CO2. Urea + H2O <=> CO2 + 2 Ammonia (R00131, EC 3.5.1.5). Catalysed by urease subunit gamma: ureA (PSH84_07745).
Urea-1-carboxylate => CO2. Urea-1-carboxylate + H2O <=> 2 CO2 + 2 Ammonia (R00005, EC 3.5.1.54). Catalysed by allophanate hydrolase: atzF (PSH84_11590).
Urea => HCO3-. Urea + 2 H2O <=> HCO3- + 2 Ammonia (R13420, EC 3.5.1.5). Catalysed by urease subunit gamma: ureA.
